A KEGG organism pathway
Organism: Microcystis panniformis (Prokaryotes > Bacteria > Cyanobacteriota > Microcystis)
The steps and any description are KEGG's general ones. This genome's genes are matched to them by orthology.

## Reaction sequence 1
1) alpha-D-Glucose => alpha-D-Glucose 6-phosphate. ATP + alpha-D-Glucose <=> ADP + alpha-D-Glucose 6-phosphate (R01786, EC 2.7.1.2). Catalysed by glucokinase: VL20_4953; glucokinase: VL20_4074.
2) alpha-D-Glucose 6-phosphate <=> D-Fructose 6-phosphate (R13199, EC 5.3.1.9). Catalysed by glucose-6-phosphate isomerase: VL20_5786.
3) D-Fructose 6-phosphate => D-Fructose 1,6-bisphosphate. ATP + D-Fructose 6-phosphate <=> ADP + D-Fructose 1,6-bisphosphate (R00756, EC 2.7.1.11). Catalysed by ATP-dependent phosphofructokinase / diphosphate-dependent phosphofructokinase: VL20_1568, VL20_5513.
4) D-Fructose 1,6-bisphosphate <=> Glycerone phosphate + D-Glyceraldehyde 3-phosphate (R01068, EC 4.1.2.13). Catalysed by fructose-bisphosphate aldolase, class II: VL20_798.
5) Glycerone phosphate <=> D-Glyceraldehyde 3-phosphate. D-Glyceraldehyde 3-phosphate <=> Glycerone phosphate (R01015, EC 5.3.1.1). Catalysed by triosephosphate isomerase (TIM): VL20_2381.
6) D-Glyceraldehyde 3-phosphate <=> 3-Phospho-D-glyceroyl phosphate. D-Glyceraldehyde 3-phosphate + Orthophosphate + NAD+ <=> 3-Phospho-D-glyceroyl phosphate + NADH + H+ (R01061, EC 1.2.1.12, 1.2.1.59). Catalysed by glyceraldehyde 3-phosphate dehydrogenase (phosphorylating): VL20_5698; glyceraldehyde-3-phosphate dehydrogenase (NAD(P)+) (phosphorylating): VL20_4417. Alternatively: D-Glyceraldehyde 3-phosphate + Orthophosphate + NADP+ <=> 3-Phospho-D-glyceroyl phosphate + NADPH + H+ (R01063, EC 1.2.1.59). Catalysed by glyceraldehyde-3-phosphate dehydrogenase (NAD(P)+) (phosphorylating): VL20_4417.
7) 3-Phospho-D-glyceroyl phosphate <=> 3-Phospho-D-glycerate. ATP + 3-Phospho-D-glycerate <=> ADP + 3-Phospho-D-glyceroyl phosphate (R01512, EC 2.7.2.3). Catalysed by phosphoglycerate kinase: VL20_2588.
8) 3-Phospho-D-glycerate <=> 2-Phospho-D-glycerate. 2-Phospho-D-glycerate <=> 3-Phospho-D-glycerate (R01518, EC 5.4.2.11, 5.4.2.12). Catalysed by 2,3-bisphosphoglycerate-dependent phosphoglycerate mutase: VL20_406; 2,3-bisphosphoglycerate-independent phosphoglycerate mutase: VL20_6083.
9) 2-Phospho-D-glycerate <=> Phosphoenolpyruvate. 2-Phospho-D-glycerate <=> Phosphoenolpyruvate + H2O (R00658, EC 4.2.1.11). Catalysed by enolase 1/2/3: VL20_5725.
10) Phosphoenolpyruvate => Pyruvate. ATP + Pyruvate <=> ADP + Phosphoenolpyruvate (R00200, EC 2.7.1.40). Catalysed by pyruvate kinase: VL20_1230, VL20_407, VL20_5177.

## Reaction sequence 2
1) Oxaloacetate => Phosphoenolpyruvate. ATP + Oxaloacetate <=> ADP + Phosphoenolpyruvate + CO2 (R00341, EC 4.1.1.49). Catalysed by phosphoenolpyruvate carboxykinase (ATP): VL20_1374.
2) Phosphoenolpyruvate <=> 2-Phospho-D-glycerate. Reaction R00658 (VL20_5725), as in step 9 of reaction sequence 1.
3) 2-Phospho-D-glycerate <=> 3-Phospho-D-glycerate. Reaction R01518 (VL20_406, VL20_6083), as in step 8 of reaction sequence 1.
4) 3-Phospho-D-glycerate <=> 3-Phospho-D-glyceroyl phosphate. Reaction R01512 (VL20_2588), as in step 7 of reaction sequence 1.
5) 3-Phospho-D-glyceroyl phosphate <=> D-Glyceraldehyde 3-phosphate. Reaction R01061 (VL20_5698, VL20_4417), as in step 6 of reaction sequence 1. Alternatively: Reaction R01063 (VL20_4417), as in step 6 of reaction sequence 1.
6) D-Glyceraldehyde 3-phosphate <=> Glycerone phosphate. Reaction R01015 (VL20_2381), as in step 5 of reaction sequence 1.
7) Glycerone phosphate + D-Glyceraldehyde 3-phosphate <=> D-Fructose 1,6-bisphosphate. Reaction R01068 (VL20_798), as in step 4 of reaction sequence 1.
8) D-Fructose 1,6-bisphosphate => D-Fructose 6-phosphate. D-Fructose 1,6-bisphosphate + H2O <=> D-Fructose 6-phosphate + Orthophosphate (R00762, EC 3.1.3.11). Catalysed by fructose-1,6-bisphosphatase I: VL20_3917; fructose-1,6-bisphosphatase II / sedoheptulose-1,7-bisphosphatase: VL20_5301.

## Reaction sequence 3
1) Pyruvate + Thiamin diphosphate => 2-(alpha-Hydroxyethyl)thiamine diphosphate. Pyruvate + Thiamin diphosphate <=> 2-(alpha-Hydroxyethyl)thiamine diphosphate + CO2 (R00014, EC 1.2.4.1). Catalysed by pyruvate dehydrogenase E1 component subunit alpha: VL20_2564; pyruvate dehydrogenase E1 component subunit beta: VL20_1263.
2) 2-(alpha-Hydroxyethyl)thiamine diphosphate + Enzyme N6-(lipoyl)lysine <=> [Dihydrolipoyllysine-residue acetyltransferase] S-acetyldihydrolipoyllysine + Thiamin diphosphate (R03270, EC 1.2.4.1). Catalysed by pyruvate dehydrogenase E1 component subunit alpha: VL20_2564; pyruvate dehydrogenase E1 component subunit beta: VL20_1263.
3) [Dihydrolipoyllysine-residue acetyltransferase] S-acetyldihydrolipoyllysine <=> Acetyl-CoA + Enzyme N6-(dihydrolipoyl)lysine. Acetyl-CoA + Enzyme N6-(dihydrolipoyl)lysine <=> CoA + [Dihydrolipoyllysine-residue acetyltransferase] S-acetyldihydrolipoyllysine (R02569, EC 2.3.1.12). Catalysed by pyruvate dehydrogenase E2 component (dihydrolipoyllysine-residue acetyltransferase): VL20_732.
Alternative to steps 1-3: Pyruvate => Acetyl-CoA. Pyruvate + CoA + NAD+ <=> Acetyl-CoA + CO2 + NADH + H+ (R00209, EC 1.2.1.104). Catalysed by pyruvate dehydrogenase E1 component subunit alpha: VL20_2564; pyruvate dehydrogenase E1 component subunit beta: VL20_1263; dihydrolipoyl dehydrogenase: VL20_5845; pyruvate dehydrogenase E2 component (dihydrolipoyllysine-residue acetyltransferase): VL20_732. Alternatively: 2 Reduced ferredoxin + Acetyl-CoA + CO2 + 2 H+ <=> 2 Oxidized ferredoxin + Pyruvate + CoA (R01196, EC 1.2.7.1). Catalysed by pyruvate-ferredoxin/flavodoxin oxidoreductase: VL20_5510. Alternatively: Pyruvate + CoA + Oxidized flavodoxin <=> Acetyl-CoA + CO2 + Reduced flavodoxin (R10866, EC 1.2.8.1). Catalysed by pyruvate-ferredoxin/flavodoxin oxidoreductase: VL20_5510.
4) Enzyme N6-(dihydrolipoyl)lysine <=> Enzyme N6-(lipoyl)lysine. Enzyme N6-(dihydrolipoyl)lysine + NAD+ <=> Enzyme N6-(lipoyl)lysine + NADH + H+ (R07618, EC 1.8.1.4). Catalysed by dihydrolipoyl dehydrogenase: VL20_5845.

## Further reactions
beta-D-Glucose => beta-D-Glucose 6-phosphate. ATP + beta-D-Glucose <=> ADP + beta-D-Glucose 6-phosphate (R01600, EC 2.7.1.2). Catalysed by glucokinase: VL20_4953; glucokinase: VL20_4074.
alpha-D-Glucose 6-phosphate <=> beta-D-Glucose 6-phosphate (R02739, EC 5.3.1.9). Catalysed by glucose-6-phosphate isomerase: VL20_5786.
alpha-D-Glucose 6-phosphate <=> beta-D-Fructose 6-phosphate (R02740, EC 5.3.1.9). Catalysed by glucose-6-phosphate isomerase: VL20_5786.
D-Fructose 6-phosphate <=> D-Fructose 1,6-bisphosphate. Diphosphate + D-Fructose 6-phosphate <=> Orthophosphate + D-Fructose 1,6-bisphosphate (R00764, EC 2.7.1.90). Catalysed by ATP-dependent phosphofructokinase / diphosphate-dependent phosphofructokinase: VL20_1568, VL20_5513.
Pyruvate <=> Phosphoenolpyruvate. ATP + Pyruvate + H2O <=> AMP + Phosphoenolpyruvate + Orthophosphate (R00199, EC 2.7.9.2). Catalysed by pyruvate, water dikinase: VL20_3104, VL20_520.
Acetate => Acetyl-CoA. ATP + Acetate + CoA <=> AMP + Diphosphate + Acetyl-CoA (R00235, EC 6.2.1.1). Catalysed by acetyl-CoA synthetase: VL20_689.
Acetaldehyde <=> Acetate. Acetaldehyde + NAD+ + H2O <=> Acetate + NADH + H+ (R00710, EC 1.2.1.3). Catalysed by aldehyde dehydrogenase (NAD+): VL20_6276.
(S)-Lactate <=> Pyruvate. (S)-Lactate + NAD+ <=> Pyruvate + NADH + H+ (R00703, EC 1.1.1.27). Catalysed by L-lactate dehydrogenase: VL20_1290.
Ethanol <=> Acetaldehyde. Ethanol + NADP+ <=> Acetaldehyde + NADPH + H+ (R00746, EC 1.1.1.2). Catalysed by alcohol/geraniol dehydrogenase (NADP+): VL20_2787.
Ethanol <=> Acetaldehyde. Ethanol + NAD+ <=> Acetaldehyde + NADH + H+ (R00754, EC 1.1.1.1). Catalysed by S-(hydroxymethyl)glutathione dehydrogenase / alcohol dehydrogenase: VL20_5043; acetaldehyde dehydrogenase / alcohol dehydrogenase: VL20_2768.
D-Glucose 1-phosphate <=> alpha-D-Glucose 6-phosphate (R00959, EC 5.4.2.2). Catalysed by phosphoglucomutase: VL20_1602.

Name of this pathway: Glycolysis / Gluconeogenesis - Microcystis panniformis
KEGG pathway mpk00010
Class: Metabolism > Carbohydrate metabolism

Glycolysis is the process of converting glucose into pyruvate and generating small amounts of ATP (energy) and NADH (reducing power). It is a central pathway that produces important precursor metabolites: six-carbon compounds of glucose-6P and fructose-6P and three-carbon compounds of glycerone-P, glyceraldehyde-3P, glycerate-3P, phosphoenolpyruvate, and pyruvate. Acetyl-CoA, another important precursor metabolite, is produced by oxidative decarboxylation of pyruvate. When the enzyme genes of this pathway are examined in completely sequenced genomes, the reaction steps of three-carbon compounds from glycerone-P to pyruvate form a conserved core module, which is found in almost all organisms and which sometimes contains operon structures in bacterial genomes. Gluconeogenesis is a synthesis pathway of glucose from noncarbohydrate precursors. It is essentially a reversal of glycolysis with minor variations of alternative paths.

## Modules complete in this genome
Glycolysis, core module involving three-carbon compounds (M00002)
Gluconeogenesis, oxaloacetate => fructose-6P (M00003)
Glycolysis (Embden-Meyerhof pathway), glucose => pyruvate (M00001)
Pyruvate oxidation, pyruvate => acetyl-CoA (M00307)
